# Nicotinate and nicotinamide metabolism - Actinomyces capricornis
KEGG pathway acap00760
Organism: Actinomyces capricornis (Prokaryotes > Bacteria > Actinomycetota > Actinomyces)
Derived from the reference map by orthology, which does not show that the pathway is active here.
Class: Metabolism > Metabolism of cofactors and vitamins

[Reactions]
Nicotinate D-ribonucleotide <=> Deamino-NAD+. ATP + Nicotinate D-ribonucleotide <=> Diphosphate + Deamino-NAD+ (R03005, EC 2.7.7.18). Catalysed by nicotinate-nucleotide adenylyltransferase: nadD (MANAM107_20940).
Deamino-NAD+ => NAD+. ATP + Deamino-NAD+ + L-Glutamine + H2O <=> AMP + Diphosphate + NAD+ + L-Glutamate (R00257, EC 6.3.5.1). Catalysed by NAD+ synthase (glutamine-hydrolysing): nadE (MANAM107_08650).
Succinate semialdehyde => Succinate. Succinate semialdehyde + NAD+ + H2O <=> Succinate + NADH + H+ (R00713, EC 1.2.1.16). Catalysed by succinate-semialdehyde dehydrogenase / glutarate-semialdehyde dehydrogenase: MANAM107_07150.
Succinate semialdehyde => Succinate. Succinate semialdehyde + NADP+ + H2O <=> Succinate + NADPH + H+ (R00714, EC 1.2.1.16, 1.2.1.79). Catalysed by succinate-semialdehyde dehydrogenase / glutarate-semialdehyde dehydrogenase: MANAM107_07150.
Nicotinate D-ribonucleotide <=> Nicotinate. Nicotinate D-ribonucleotide + Diphosphate + ADP + Orthophosphate <=> Nicotinate + 5-Phospho-alpha-D-ribose 1-diphosphate + ATP + H2O + H+ (R01724, EC 6.3.4.21). Catalysed by nicotinate phosphoribosyltransferase: MANAM107_19740.
Nicotinate D-ribonucleotide => Nicotinate D-ribonucleoside. Nicotinate D-ribonucleotide + H2O <=> Nicotinate D-ribonucleoside + Orthophosphate (R03346, EC 3.1.3.5). Catalysed by 5'-nucleotidase: MANAM107_14780; 5'-nucleotidase: MANAM107_02280.
Nicotinate D-ribonucleoside <=> Nicotinate. Nicotinate D-ribonucleoside + Orthophosphate <=> Nicotinate + alpha-D-Ribose 1-phosphate + H+ (R02295, EC 2.4.2.1). Catalysed by purine-nucleoside phosphorylase: MANAM107_12440, punA (MANAM107_18770); purine-nucleoside phosphorylase: deoD (MANAM107_21040).
Deamino-NAD+ => Nicotinate D-ribonucleotide. Deamino-NAD+ + H2O <=> AMP + Nicotinate D-ribonucleotide (R03004, EC 3.6.1.22). Catalysed by NAD+ diphosphatase: MANAM107_03090.
Nicotinamide => Nicotinate. Nicotinamide + H2O <=> Nicotinate + Ammonia (R01268, EC 3.5.1.19). Catalysed by nicotinamidase/pyrazinamidase: pncA (MANAM107_08010).
NAD+ => Nicotinamide D-ribonucleotide. NAD+ + H2O <=> AMP + Nicotinamide D-ribonucleotide (R00103, EC 3.6.1.22). Catalysed by NAD+ diphosphatase: MANAM107_03090.
Nicotinamide D-ribonucleotide <=> NAD+. ATP + Nicotinamide D-ribonucleotide <=> Diphosphate + NAD+ (R00137, EC 2.7.7.18). Catalysed by nicotinate-nucleotide adenylyltransferase: nadD.
NAD+ => NADP+. ATP + NAD+ <=> ADP + NADP+ (R00104, EC 2.7.1.23). Catalysed by NAD+ kinase: ppnK (MANAM107_00310).
NAD+ <=> NADP+. NADPH + NAD+ + H+ <=> NADP+ + NADH + H+ (R13176, EC 7.1.1.1). Catalysed by proton-translocating NAD(P)+ transhydrogenase subunit alpha: pntA (MANAM107_16960); proton-translocating NAD(P)+ transhydrogenase subunit beta: MANAM107_16950.
Nicotinamide D-ribonucleotide => Nicotinate D-ribonucleotide. Nicotinamide D-ribonucleotide + H2O <=> Nicotinate D-ribonucleotide + Ammonia (R02322, EC 3.5.1.42). Catalysed by nicotinamide-nucleotide amidase: MANAM107_20080.
Nicotinamide D-ribonucleotide => Nicotinamide-beta-riboside. Nicotinamide D-ribonucleotide + H2O <=> Nicotinamide-beta-riboside + Orthophosphate (R02323, EC 3.1.3.5). Catalysed by 5'-nucleotidase: MANAM107_14780; 5'-nucleotidase: MANAM107_02280.
Nicotinamide-beta-riboside <=> Nicotinamide. Nicotinamide-beta-riboside + Orthophosphate <=> Nicotinamide + alpha-D-Ribose 1-phosphate (R02294, EC 2.4.2.1). Catalysed by purine-nucleoside phosphorylase: MANAM107_12440, punA; purine-nucleoside phosphorylase: deoD.

[Compounds on the reference map, across all species]
NAD+; NADP+; Pyruvate; Succinate; L-Aspartate; Glycerone phosphate; Fumarate; Nicotinamide; Propanoate; Succinate semialdehyde; Nicotinate; 4-Aminobutanoate; Nicotinamide D-ribonucleotide; Nicotine; Deamino-NAD+; 2,3-Dimethylmaleate; 6-Hydroxynicotinate; (S)-6-Hydroxynicotine; 2,5-Dihydroxypyridine; Nicotinate D-ribonucleotide; 6-Hydroxypseudooxynicotine; Maleic acid; Maleamate; Methylitaconate; 1-Methylnicotinamide; 2-Methyleneglutarate; (R)-6-Hydroxynicotine; 2,6-Dihydroxypyridine; Nicotinamide-beta-riboside; 2,3,6-Trihydroxypyridine; (2R,3S)-2,3-Dimethylmalate; Quinolinate; 6-Oxo-1,4,5,6-tetrahydronicotinate; Nicotinurate; Iminoaspartate; Nicotinate D-ribonucleoside; N1-Methyl-2-pyridone-5-carboxamide; N1-Methyl-4-pyridone-5-carboxamide; 1-Methylpyrrolinium; 2,6-Dihydroxynicotinate; 2,6-Dihydroxypseudooxynicotine; 4-Methylaminobutyrate; 2,6-Dihydroxy-N-methylmyosmine; Blue pigment; 2-Formylglutarate; (R)-Nicotine; (S)-2-(Hydroxymethyl)glutarate; N-Formylmaleamic acid; 4-Oxo-1-(3-pyridyl)-1-butanone; 3-Succinoylpyridine; 6-Hydroxy-3-succinoylpyridine; Pseudooxynicotine; 3,3'-Bipyridine-2,2',5,5',6,6'-hexol; 5-(N-Methyl-4,5-dihydro-1H-pyrrol-2-yl)pyridin-2-ol; N-Methylmyosmine

[Related pathways]
Citrate cycle (TCA cycle); Alanine, aspartate and glutamate metabolism; Tryptophan metabolism; Pyruvate metabolism; C5-Branched dibasic acid metabolism
